One subsystem of 1307443.5 (emmamglass/PATHGENN), a genome-scale metabolic model of Fusobacterium hwasookii ChDC F206: 7 reactions and 4 genes.
The model file names no subsystems; reactions are grouped by the subsystem or pathway that their identifiers have in BiGG, VMH, KEGG or MetaCyc, so a group may be only a fragment of its pathway.
Gene identifiers with a prefix, such as fhw:RN87_05115, appear to be sequence matches in KEGG and can belong to other species.

1. CTP:D-Tagatose 6-phosphate 1-phosphotransferase, EC 2.7.1.11
   D-Tagatose 6-phosphate + CTP <-> D-Tagatose 1,6-biphosphate + H+ + CDP  (cytosol)
   Genes: fhw:RN87_05115

2. ITP:D-Tagatose 6-phosphate 1-phosphotransferase, EC 2.7.1.11
   ITP + D-Tagatose 6-phosphate <-> IDP + H+ + D-Tagatose 1,6-biphosphate  (cytosol)
   Genes: fhw:RN87_05115

3. UTP:D-Tagatose 6-phosphate 1-phosphotransferase, EC 2.7.1.11
   UTP + D-Tagatose 6-phosphate <-> UDP + H+ + D-Tagatose 1,6-biphosphate  (cytosol)
   Genes: fhw:RN87_05115

4. ATP:D-tagatose-6-phosphate 1-phosphotransferase, EC 2.7.1.11, 2.7.1.144, 2.7.1.56
   ATP + D-Tagatose 6-phosphate <-> ADP + H+ + D-Tagatose 1,6-biphosphate  (cytosol)
   Genes: fhw:RN87_05115

5. 4-epimerase, EC 5.1.3.2
   UDP-glucose <-> UDP-galactose  (cytosol)
   Genes: fhw:RN87_02310

6. UDPglucose:alpha-D-galactose-1-phosphate uridylyltransferase, EC 2.7.7.12
   D-Galactose 1-phosphate + UDP-glucose <-> UDP-galactose + Glucose-1-phosphate  (cytosol)
   Genes: fhw:RN87_02315

7. ATP:D-galactose 1-phosphotransferase, EC 2.7.1.6
   Galactose + ATP <-> ADP + H+ + D-Galactose 1-phosphate  (cytosol)
   Genes: fhw:RN87_02320

Subsystem: Galactose metabolism